UDP-alpha-D-glucuronate biosynthesis in Cellulomonas biazotea

Class: Nucleotide-sugar biosynthesis. Proteins placed by automatic annotation (unreviewed entries).

Sub-pathway: UDP-alpha-D-glucuronate from UDP-alpha-D-glucose
Step 1 of 1: UDP-glucose 6-dehydrogenase (EC 1.1.1.22). Genes: CBZ_22750 (A0A402DSU9), CBZ_35460 (A0A402DWG0)
  UDP-alpha-D-glucose + 2 NAD(+) + H2O = UDP-alpha-D-glucuronate + 2 NADH + 3 H(+) [RHEA:23596]
